# Phytohormone action > jasmonic acid > perception and signal transduction

Organism: Brassica napus
Source: MapMan bin assignment (PLAZA 5.0)

Phytohormone action > jasmonic acid > perception and signal transduction > receptor complex (19):
- A02p19630
- A03p22370
- A04p30190
- A04p30200
- A05p06480
- A06p13340
- A06p15280
- A07p29140
- A07p40590
- A08p29960
- C02p32160
- C03p26510
- C04p07560
- C04p67660
- C04p67670
- C05p17520
- C06p33010
- C06p48960
- C08p19270

Identifier: 11.7.2
Parent bin: Phytohormone action > jasmonic acid
Child terms with annotated genes: Phytohormone action > jasmonic acid > perception and signal transduction > receptor complex (19)
